Pectin degradation in Aquirufa nivalisilvae

Class: Glycan metabolism. Proteins placed by automatic annotation (unreviewed entries).

Sub-pathway: 2-dehydro-3-deoxy-D-gluconate from pectin
Step 4 of 5: 5-dehydro-4-deoxy-D-glucuronate isomerase (EC 5.3.1.17). Genes: kduI (HME7025_01206, A0A2S2DUS7)
  5-dehydro-4-deoxy-D-glucuronate = 3-deoxy-D-glycero-2,5-hexodiulosonate [RHEA:23896]
